A KEGG organism pathway
Organism: Mizuhopecten yessoensis (Yesso scallop) (Eukaryotes > Animals > other Protostomes > Mollusks)
Genes are placed on KEGG's reference pathway by orthology. The organism may not use every step.

[Reactions]
  cis-4-Hydroxy-D-proline => 1-Pyrroline-4-hydroxy-2-carboxylate. cis-4-Hydroxy-D-proline + Oxygen <=> 1-Pyrroline-4-hydroxy-2-carboxylate + Hydrogen peroxide (R04221, EC 1.4.3.3). Catalysed by D-amino-acid oxidase: 110445951, 110456851.
  D-Ornithine => 5-Amino-2-oxopentanoic acid. D-Ornithine + H2O + Oxygen <=> 5-Amino-2-oxopentanoic acid + Ammonia + Hydrogen peroxide (R02457, EC 1.4.3.3). Catalysed by D-amino-acid oxidase: 110445951, 110456851.
  D-Arginine => 5-Guanidino-2-oxopentanoate. D-Arginine + H2O + Oxygen <=> 5-Guanidino-2-oxopentanoate + Ammonia + Hydrogen peroxide (R02923, EC 1.4.3.3). Catalysed by D-amino-acid oxidase: 110445951, 110456851.
  D-Aspartate => Oxaloacetate. D-Aspartate + H2O + Oxygen <=> Oxaloacetate + Ammonia + Hydrogen peroxide (R00359, EC 1.4.3.1). Catalysed by D-aspartate oxidase: 110447619, 110447623, 110447624, 110454950.
  D-Glutamine => D-Glutamate. D-Glutamine + H2O <=> D-Glutamate + Ammonia (R01579, EC 3.5.1.2). Catalysed by glutaminase: 110465755.
  L-Serine <=> D-Serine (R00589, EC 5.1.1.18). Catalysed by serine racemase: 110450642.
  D-Serine <=> Pyruvate. D-Serine <=> Pyruvate + Ammonia (R00221, EC 4.3.1.18). Catalysed by D-serine ammonia-lyase: 110441658.
  D-Cysteine => Pyruvate. D-Cysteine + H2O <=> Hydrogen sulfide + Ammonia + Pyruvate (R01874, EC 4.4.1.15). Catalysed by D-cysteine desulfhydrase: 110444972, 110454030.
  D-Proline => 1-Pyrroline-2-carboxylate. D-Proline + Oxygen <=> 1-Pyrroline-2-carboxylate + Hydrogen peroxide (R02894, EC 1.4.3.3). Catalysed by D-amino-acid oxidase: 110445951, 110456851.
  meso-2,6-Diaminoheptanedioate => L-Lysine. meso-2,6-Diaminoheptanedioate <=> L-Lysine + CO2 (R00451, EC 4.1.1.20). Catalysed by diaminopimelate decarboxylase: 110461881.

Name of this pathway: D-Amino acid metabolism - Mizuhopecten yessoensis (Yesso scallop)
KEGG pathway myi00470
Class: Metabolism > Metabolism of other amino acids
